Pathway: Epithelial cell signaling in Helicobacter pylori infection - Echinops telfairi (small Madagascar hedgehog)
KEGG pathway etf05120
Organism: Echinops telfairi (small Madagascar hedgehog) (Eukaryotes > Animals > Mammals > other Eutheria)
Genes are placed on KEGG's reference pathway by orthology. The organism may not use every step.
Class: Human Diseases > Infectious disease: bacterial

Two major virulence factors of H. pylori are the vacuolating cytotoxin (VacA) and the cag type-IV secretion system (T4SS) and its translocated effector protein, cytotoxin-associated antigen A (CagA). VacA binds to lipid rafts and glycosylphosphatidylinositol-anchored proteins (GPI-APs) of the target cell membrane. After insertion into the plasma membrane, VacA channels are endocytosed and eventually reach late endosomal compartments, increasing their permeability to anions with enhancement of the electrogenic vacuolar ATPase (v-ATPase) proton pump. In the presence of weak bases, osmotically active acidotropic ions will accumulate in the endosomes. This leads to water influx and vesicle swelling, an essential step in vacuole formation. In addition, it is reported that the VacA cleavage product binds to the tyrosine phosphatase receptor zeta (Ptprz) on epithelial cells and the induced signaling leads to the phosphorylation of the G protein-coupled receptor kinase-interactor 1 (Git1) and induces ulcerogenesis in mice. The other virulence factor cag T4SS mediates the translocation of the effector protein CagA, which is subsequently phosphorylated by a Src kinase. Phosphorylated CagA interacts with the protein tyrosine phosphatase SHP-2, thus stimulating its phosphatase activity. Activated SHP-2 is able to induce MAPK signalling through Ras/Raf-dependent and -independent mechanisms. Deregulation of this pathway by CagA may lead to abnormal proliferation and movement of gastric epithelial cells.

Interactions and regulation (reference wiring, genes placed by orthology)
- Key: -> activation, -| inhibition, => induced expression, =| repressed expression, --- binding, -+- dissociation, ..> indirect effect, -/- lost interaction, ... state change.
- F11R group (F11R, JAM2, JAM3, IGSF5) --- TJP1
- ADAM17 -> HBEGF
- HBEGF -> EGFR
- CXCL8 -> CXCR1/101657191 [CXCR2]/101658450 [CXCR2]
- CXCR1/101657191 [CXCR2]/101658450 [CXCR2] ..> ADAM10
- ADAM10 -> HBEGF
- CSK -| SRC/LYN
- PAK1 -> MAP3K14
- PAK1 ..> MAP2K4 (phosphorylation)
- MAP3K14 -> the complex of CHUK + IKBKG + IKBKB (phosphorylation)
- MAP2K4 -> MAPK8/MAPK9/MAPK10 (phosphorylation)
- MAPK8/MAPK9/MAPK10 -> JUN
- JUN => CXCL8; 101647727 [CXCL1_2_3]/101648039 [CXCL1_2_3]
- CHUK phosphorylates NFKBIA
- NFKBIA -+- NFKB1/RELA
- NFKB1/RELA => CCL5; 101647727 [CXCL1_2_3]/101648039 [CXCL1_2_3]; CXCL8
- IKBKB phosphorylates NFKBIA
- MAPK11 group (MAPK11, MAPK12, MAPK14, MAPK13) => CXCL8; 101647727 [CXCL1_2_3]/101648039 [CXCL1_2_3]
- PTPRZ1 ..> GIT1 (phosphorylation)
- NOD1 ..> NFKB1/RELA
- ATP6V1H group (ATP6V1H, ATP6V1A, ATP6V0D1, ATP6V0D2, ATP6V1B2, ATP6V1B1, ATP6V1C1, ATP6V1C2, ATP6V1D, ATP6V1E2, ATP6V1E1, ATP6V1F, ATP6V1G1, ATP6V1G2, ATP6V1G3, ATP6V0E2, ATP6V0A2, TCIRG1, ATP6V0A1, ATP6V0A4, ATP6V0B, ATP6AP1, 101655427 [ATPeV1F], 101638768 [ATPeV1G], 115869976 [ATPeV0E], 101637885 [ATPeV0C], 101652929 [ATPeV0C]) is linked to H+ (relation type not given)

Genes
- PLCG1 (101651012): 1-phosphatidylinositol 4,5-bisphosphate phosphodiesterase gamma-1 [K01116; EC 3.1.4.11]
- ATP6V1H (101660096): V-type proton ATPase subunit H isoform X1 [K02144]
- ATP6V1A (101649727): V-type proton ATPase catalytic subunit A [K02145; EC 7.1.2.2]
- ATP6V0D1 (101638374): V-type proton ATPase subunit d 1 [K02146]
- ATP6V0D2 (101660301): V-type proton ATPase subunit d 2 [K02146]
- ATP6V1B2 (101646801): V-type proton ATPase subunit B, brain isoform [K02147]
- ATP6V1B1 (101654319): LOW QUALITY PROTEIN: V-type proton ATPase subunit B, kidney isoform [K02147]
- ATP6V1C1 (101640424): V-type proton ATPase subunit C 1 [K02148]
- ATP6V1C2 (101645441): V-type proton ATPase subunit C 2 isoform X3 [K02148]
- ATP6V1D (101648922): V-type proton ATPase subunit D [K02149]
- ATP6V1E2 (101645375): V-type proton ATPase subunit E 2 isoform X1 [K02150]
- ATP6V1E1 (101655573): V-type proton ATPase subunit E 1 [K02150]
- 101655427: V-type proton ATPase subunit F-like [K02151]
- ATP6V1F (101663630): V-type proton ATPase subunit F [K02151]
- 101638768: V-type proton ATPase subunit G 1-like [K02152]
- ATP6V1G1 (101645980): V-type proton ATPase subunit G 1 [K02152]
- ATP6V1G2 (101653266): V-type proton ATPase subunit G 2 [K02152]
- ATP6V1G3 (101655832): V-type proton ATPase subunit G 3 [K02152]
- ATP6V0E2 (101646098): V-type proton ATPase subunit e 2 [K02153]
- 115869976: V-type proton ATPase subunit e 1-like [K02153]
- ATP6V0A2 (101642891): V-type proton ATPase 116 kDa subunit a2 [K02154]
- TCIRG1 (101655807): V-type proton ATPase 116 kDa subunit a3 [K02154]
- ATP6V0A1 (101661946): V-type proton ATPase 116 kDa subunit a1 [K02154]
- ATP6V0A4 (101663969): V-type proton ATPase 116 kDa subunit a [K02154]
- 101637885: V-type proton ATPase 16 kDa proteolipid subunit [K02155]
- 101652929: V-type proton ATPase 16 kDa proteolipid subunit-like [K02155]
- CASP3 (101643856): caspase-3 isoform X1 [K02187; EC 3.4.22.56]
- NFKB1 (101662652): nuclear factor NF-kappa-B p105 subunit isoform X1 [K02580]
- ATP6V0B (101639603): V-type proton ATPase 21 kDa proteolipid subunit [K03661]
- ATP6AP1 (101649798): V-type proton ATPase subunit S1 [K03662]
- CXCR1 (101658132): C-X-C chemokine receptor type 1 [K04175]
- EGFR (101652848): epidermal growth factor receptor [K04361; EC 2.7.10.1]
- RAC1 (101644576): ras-related C3 botulinum toxin substrate 1 [K04392]
- 101644037: cell division control protein 42 homolog [K04393]
- CDC42 (101647533): cell division control protein 42 homolog [K04393]
- PAK1 (101645746): serine/threonine-protein kinase PAK 1 [K04409; EC 2.7.11.1]
- MAP2K4 (101647011): dual specificity mitogen-activated protein kinase kinase 4 isoform X1 [K04430; EC 2.7.12.2]
- MAPK8 (101645489): mitogen-activated protein kinase 8 isoform X1 [K04440; EC 2.7.11.24]
- MAPK9 (101653598): mitogen-activated protein kinase 9 isoform X1 [K04440; EC 2.7.11.24]
- MAPK10 (101654493): mitogen-activated protein kinase 10 isoform X1 [K04440; EC 2.7.11.24]
- MAPK11 (101653430): mitogen-activated protein kinase 11 [K04441; EC 2.7.11.24]
- MAPK12 (101653940): mitogen-activated protein kinase 12 isoform X1 [K04441; EC 2.7.11.24]
- MAPK14 (101656204): mitogen-activated protein kinase 14 isoform X1 [K04441; EC 2.7.11.24]
- MAPK13 (101657745): mitogen-activated protein kinase 13 [K04441; EC 2.7.11.24]
- JUN (101656959): transcription factor AP-1 [K04448]
- MAP3K14 (101650553): mitogen-activated protein kinase kinase kinase 14 [K04466; EC 2.7.11.25]
- CHUK (101649582): inhibitor of nuclear factor kappa-B kinase subunit alpha [K04467; EC 2.7.11.10]
- NFKBIA (101656238): NF-kappa-B inhibitor alpha [K04734]
- RELA (101663870): transcription factor p65 [K04735]
- 101657191: C-X-C chemokine receptor type 2 [K05050]
- 101658450: C-X-C chemokine receptor type 2-like [K05050]
- MET (101651069): hepatocyte growth factor receptor [K05099; EC 2.7.10.1]
- 101647727: C-X-C motif chemokine 1/2/3 [K05505]
- 101648039: C-X-C motif chemokine 1/2/3 [K05505]
- TJP1 (101654621): tight junction protein ZO-1 [K05701]
- SRC (101640115): proto-oncogene tyrosine-protein kinase Src isoform X1 [K05704; EC 2.7.10.2]
- CSK (101661545): tyrosine-protein kinase CSK [K05728; EC 2.7.10.4]
- GIT1 (101649412): ARF GTPase-activating protein GIT1 [K05737]
- LYN (101662820): tyrosine-protein kinase Lyn isoform X1 [K05854; EC 2.7.10.2]
- PLCG2 (101644253): 1-phosphatidylinositol 4,5-bisphosphate phosphodiesterase gamma-2 [K05859; EC 3.1.4.11]
- ADAM17 (101641143): disintegrin and metalloproteinase domain-containing protein 17 [K06059; EC 3.4.24.86]
- F11R (101643893): junctional adhesion molecule A [K06089]
- ADAM10 (101639437): disintegrin and metalloproteinase domain-containing protein 10 [K06704; EC 3.4.24.81]
- JAM2 (101655482): junctional adhesion molecule B [K06735]
- JAM3 (101654664): junctional adhesion molecule C [K06785]
- IGSF5 (101651213): junctional adhesion molecule 4 [K06786]
- IKBKB (101657011): inhibitor of nuclear factor kappa-B kinase subunit beta [K07209; EC 2.7.11.10]
- IKBKG (101648136): NF-kappa-B essential modulator isoform X1 [K07210]
- PTPN11 (101642693): tyrosine-protein phosphatase non-receptor type 11 [K07293; EC 3.1.3.48]
- PTPRZ1 (101659628): receptor-type tyrosine-protein phosphatase zeta isoform X1 [K08114; EC 3.1.3.48]
- HBEGF (101645564): proheparin-binding EGF-like growth factor [K08523]
- NOD1 (101652070): nucleotide-binding oligomerization domain-containing protein 1 [K08727]
- CXCL8 (101664548): interleukin-8 [K10030]
- CCL5 (101645531): C-C motif chemokine 5 [K12499]
